A KEGG organism pathway
Organism: Pseudomonas benzopyrenica (Prokaryotes > Bacteria > other Gammaproteobacteria > Pseudomonas)
Projected from a reference pathway through KEGG orthologs, so not all of it need apply to this organism.
Only part of this genome's gene assignments is listed here.

Reactions:
* Hydrogen selenide => Selenophosphoric acid. ATP + Hydrogen selenide + H2O <=> AMP + Selenophosphoric acid + Orthophosphate (R03595, EC 2.7.9.3). Catalysed by selenide, water dikinase: selD (V6W80_16375).
* L-Seryl-tRNA(Sec) + Selenophosphoric acid => L-Selenocysteinyl-tRNA(Sec). L-Seryl-tRNA(Sec) + Selenophosphoric acid <=> L-Selenocysteinyl-tRNA(Sec) + Orthophosphate (R08219, EC 2.9.1.1). Catalysed by L-seryl-tRNA(Ser) seleniumtransferase: selA (V6W80_18220).
* Selenate => Adenylyl selenate. ATP + Selenate <=> Diphosphate + Adenylyl selenate (R04929, EC 2.7.7.4). Catalysed by bifunctional enzyme CysN/CysC: cysN (V6W80_06150); sulfate adenylyltransferase subunit 2: cysD (V6W80_06145).
* Selenohomocysteine => L-Selenomethionine. Selenohomocysteine + 5-Methyltetrahydropteroyltri-L-glutamate <=> L-Selenomethionine + Tetrahydropteroyltri-L-glutamate (R09365, EC 2.1.1.13). Catalysed by 5-methyltetrahydrofolate--homocysteine methyltransferase: metH (V6W80_11375).
* L-Selenomethionine => Selenomethionyl-tRNA(Met). ATP + L-Selenomethionine + tRNA(Met) <=> AMP + Diphosphate + Selenomethionyl-tRNA(Met) (R04773, EC 6.1.1.10). Catalysed by methionyl-tRNA synthetase: metG (V6W80_08390).

This pathway is Selenocompound metabolism - Pseudomonas benzopyrenica.
KEGG pathway pben00450
Class: Metabolism > Metabolism of other amino acids
